Pantothenate and CoA biosynthesis - Pandoraea apista
KEGG pathway papi00770
Organism: Pandoraea apista (Prokaryotes > Bacteria > Betaproteobacteria > Pandoraea)
Genes are placed on KEGG's reference pathway by orthology. The organism may not use every step.
Class: Metabolism > Metabolism of cofactors and vitamins

[Pantothenate biosynthesis, valine/L-aspartate => pantothenate (module M00119, complete in this genome)]
1) L-Valine <=> 3-Methyl-2-oxobutanoic acid. L-Valine + 2-Oxoglutarate <=> 3-Methyl-2-oxobutanoic acid + L-Glutamate (R01214, EC 2.6.1.42). Catalysed by branched-chain amino acid aminotransferase: SG18_11895.
2) 3-Methyl-2-oxobutanoic acid => 2-Dehydropantoate. 5,10-Methylenetetrahydrofolate + 3-Methyl-2-oxobutanoic acid + H2O <=> Tetrahydrofolate + 2-Dehydropantoate (R01226, EC 2.1.2.11). Catalysed by 3-methyl-2-oxobutanoate hydroxymethyltransferase: panB (SG18_03655).
3) 2-Dehydropantoate <=> (R)-Pantoate. (R)-Pantoate + NADP+ <=> 2-Dehydropantoate + NADPH + H+ (R02472, EC 1.1.1.169). Catalysed by 2-dehydropantoate 2-reductase: SG18_07380, SG18_15415.
4) New starting compound: L-Aspartate => beta-Alanine. L-Aspartate <=> beta-Alanine + CO2 (R00489, EC 4.1.1.11). Catalysed by aspartate 1-decarboxylase: SG18_24705.
5) (R)-Pantoate + beta-Alanine => Pantothenate. ATP + (R)-Pantoate + beta-Alanine <=> AMP + Diphosphate + Pantothenate (R02473, EC 6.3.2.1). Catalysed by pantoate--beta-alanine ligase: SG18_24700.

[Further reactions]
- D-4'-Phosphopantothenate => (R)-4'-Phosphopantothenoyl-L-cysteine. CTP + D-4'-Phosphopantothenate + L-Cysteine <=> CMP + Diphosphate + (R)-4'-Phosphopantothenoyl-L-cysteine (R04231, EC 6.3.2.5). Catalysed by phosphopantothenoylcysteine decarboxylase / phosphopantothenate---cysteine ligase: SG18_03325.
- (R)-4'-Phosphopantothenoyl-L-cysteine => Pantetheine 4'-phosphate. (R)-4'-Phosphopantothenoyl-L-cysteine <=> Pantetheine 4'-phosphate + CO2 (R03269, EC 4.1.1.36). Catalysed by phosphopantothenoylcysteine decarboxylase / phosphopantothenate---cysteine ligase: SG18_03325.
- Pantetheine 4'-phosphate <=> Dephospho-CoA. ATP + Pantetheine 4'-phosphate <=> Diphosphate + Dephospho-CoA (R03035, EC 2.7.7.3). Catalysed by pantetheine-phosphate adenylyltransferase: SG18_11545.
- Dephospho-CoA => CoA. ATP + Dephospho-CoA <=> ADP + CoA (R00130, EC 2.7.1.24). Catalysed by dephospho-CoA kinase: SG18_06010.
- 3-Aminopropanal => beta-Alanine. 3-Aminopropanal + NAD+ + H2O <=> beta-Alanine + NADH + H+ (R00904, EC 1.2.1.3). Catalysed by aldehyde dehydrogenase (NAD+): SG18_01035, SG18_19275, SG18_24570.
- CoA + Apo-[acyl-carrier protein] => Acyl-carrier protein + Adenosine 3',5'-bisphosphate. CoA + Apo-[acyl-carrier protein] <=> Adenosine 3',5'-bisphosphate + Acyl-carrier protein (R01625, EC 2.7.8.7). Catalysed by holo-[acyl-carrier protein] synthase: SG18_25165.
- Pyruvate => (S)-2-Acetolactate. (S)-2-Acetolactate + CO2 <=> 2 Pyruvate (R00226, EC 2.2.1.6). Catalysed by acetolactate synthase I/II/III large subunit: SG18_14685, SG18_21405, SG18_23000; acetolactate synthase I/III small subunit: SG18_22995.
- (S)-2-Acetolactate => (R)-2,3-Dihydroxy-3-methylbutanoate. (R)-2,3-Dihydroxy-3-methylbutanoate + NADP+ <=> (S)-2-Acetolactate + NADPH + H+ (R04439, EC 1.1.1.86). Catalysed by ketol-acid reductoisomerase: SG18_22990.
- (R)-2,3-Dihydroxy-3-methylbutanoate => 3-Methyl-2-oxobutanoic acid. (R)-2,3-Dihydroxy-3-methylbutanoate <=> 3-Methyl-2-oxobutanoic acid + H2O (R04441, EC 4.2.1.9). Catalysed by dihydroxy-acid dehydratase: SG18_01280, SG18_14995, SG18_15000, SG18_23690.
- 3-Ureidopropionate => beta-Alanine. 3-Ureidopropionate + H2O <=> beta-Alanine + CO2 + Ammonia (R00905, EC 3.5.1.6). Catalysed by beta-ureidopropionase / N-carbamoyl-L-amino-acid hydrolase: SG18_09605, SG18_12585, SG18_15930.

[Modules complete in this genome]
- Valine/isoleucine biosynthesis, pyruvate => valine / 2-oxobutanoate => isoleucine (M00019)
- Pantothenate biosynthesis, valine/L-aspartate => pantothenate (M00119)
